A KEGG organism pathway
Organism: Xanthomonas axonopodis Xac29-1 (Prokaryotes > Bacteria > other Gammaproteobacteria > Xanthomonas)
The steps and any description are KEGG's general ones. This genome's genes are matched to them by orthology.
Only part of this genome's gene assignments is listed here.

Genes:
XAC29_12465: ubiquinol cytochrome C oxidoreductase, iron-sulfur subunit [K00411; EC 7.1.1.8]
XAC29_20205: arginase [K01476; EC 3.5.3.1]

Name of this pathway: Efferocytosis - Xanthomonas axonopodis Xac29-1
KEGG pathway xao04148
Class: Cellular Processes > Transport and catabolism
